MapMan bin: Secondary metabolism > terpenoids > carotenoid biosynthesis > xanthophylls
Species: Oryza sativa ssp. indica
Database: MapMan bin assignment (PLAZA 5.0)
Identifier: 9.1.6.2
Parent bin: Secondary metabolism > terpenoids > carotenoid biosynthesis
Child terms with annotated genes: Secondary metabolism > terpenoids > carotenoid biosynthesis > xanthophylls > carotenoid hydroxylase activities (5); Secondary metabolism > terpenoids > carotenoid biosynthesis > xanthophylls > violaxanthin de-epoxidase (VDE) (1); Secondary metabolism > terpenoids > carotenoid biosynthesis > xanthophylls > zeaxanthin epoxidase (ZEP) (1); Secondary metabolism > terpenoids > carotenoid biosynthesis > xanthophylls > neoxanthin synthase (ABA4) (1)

Secondary metabolism > terpenoids > carotenoid biosynthesis > xanthophylls > carotenoid hydroxylase activities (5):
OsR498G1019136700.01, OsR498G1019092700.01, OsR498G0203064100.01, OsR498G0409134900.01, OsR498G0205010600.01

Secondary metabolism > terpenoids > carotenoid biosynthesis > xanthophylls > violaxanthin de-epoxidase (VDE) (1):
- OsR498G0408386400.01

Secondary metabolism > terpenoids > carotenoid biosynthesis > xanthophylls > zeaxanthin epoxidase (ZEP) (1):
- OsR498G0408664300.01

Secondary metabolism > terpenoids > carotenoid biosynthesis > xanthophylls > neoxanthin synthase (ABA4) (1):
OsR498G0100094800.01
